A KEGG organism pathway
Organism: Caminibacter pacificus (Prokaryotes > Bacteria > Campylobacterota > Caminibacter)
The steps and any description are KEGG's general ones. This genome's genes are matched to them by orthology.

Reactions
di-trans,poly-cis-Undecaprenyl diphosphate => di-trans,poly-cis-Undecaprenyl phosphate. di-trans,poly-cis-Undecaprenyl diphosphate + H2O <=> di-trans,poly-cis-Undecaprenyl phosphate + Orthophosphate (R05627, EC 3.6.1.27). Catalysed by undecaprenyl-diphosphatase: C6V80_05235.
N-Acetyl-alpha-D-glucosaminyl-diphospho-ditrans,octacis-undecaprenol + UDP-N-acetyl-D-mannosamine => N-Acetyl-beta-D-mannosaminyl-(1->4)-N-acetyl-alpha-D-glucosaminyl-diphospho-ditrans,octacis-undecaprenol. UDP-N-acetyl-D-mannosamine + N-Acetyl-alpha-D-glucosaminyl-diphospho-ditrans,octacis-undecaprenol <=> N-Acetyl-beta-D-mannosaminyl-(1->4)-N-acetyl-alpha-D-glucosaminyl-diphospho-ditrans,octacis-undecaprenol + UDP (R06129, EC 2.4.1.187). Catalysed by N-acetylglucosaminyldiphosphoundecaprenol N-acetyl-beta-D-mannosaminyltransferase: C6V80_08675.

The pathway described above: Teichoic acid biosynthesis - Caminibacter pacificus
KEGG pathway cpaf00552
Class: Metabolism > Glycan biosynthesis and metabolism

Teichoic acids (TAs) are a class of cell surface glycopolymers found in the cell wall of Gram-positive bacteria. They are anionic polymers consisting of glycerol phosphate (GroP) or ribitol phosphate (RboP) repeat units linked by phosphodiester bonds. There are two types of teichoic acids: wall teichoic acid (WTA), which is attached to peptidoglycan by a disaccharide linkage unit, and lipoteichoic acid (LTA), which is attached to the plasma membrane by the Glc-DAG anchor. The repat units of both WTA and LTA may further be modified by glycosyl residues and/or D-alanine esters, generating structural variations.
